Organism: Caldimonas caldifontis. Proteins placed by automatic annotation (unreviewed entries).

Sub-pathway: malonyl-CoA from acetyl-CoA
Step 1 of 1: biotin carboxylase (EC 6.3.4.14). Genes: accC (C1704_00175, A0A2S5SZB6)
  N(6)-biotinyl-L-lysyl-[protein] + hydrogencarbonate + ATP = N(6)-carboxybiotinyl-L-lysyl-[protein] + ADP + phosphate + H(+) [RHEA:13501]
Step 1 of 1: acetyl-CoA carboxytransferase (EC 2.1.3.15). Genes: accA (C1704_11745, A0A2S5STC4), accD (C1704_02495, A0A2S5SYD7)
  N(6)-carboxybiotinyl-L-lysyl-[protein] + acetyl-CoA = N(6)-biotinyl-L-lysyl-[protein] + malonyl-CoA [RHEA:54728]

Not placed at a step:
Member: propionyl-CoA carboxylase (EC 6.4.1.3). Genes: accC (C1704_09300, A0A2S5SUU5)
  propanoyl-CoA + hydrogencarbonate + ATP = (S)-methylmalonyl-CoA + ADP + phosphate + H(+) [RHEA:23720]

Pathway: malonyl-CoA biosynthesis (lipid metabolism) in Caldimonas caldifontis.
